DNA damage response > photoreactivation > class II photolyase (PHR1)
Trifolium pratense, MapMan bin assignment (PLAZA 5.0)

Identifier: 14.9.2
Parent bin: DNA damage response > photoreactivation

Genes assigned to this bin (1):
- TPR.G19593
